Allantoin degradation

Organism: Populus trichocarpa
Source: Plant Reactome R-PTI-1119502; GO: allantoin catabolic process (GO:0000256)

Inferred computationally, by protein orthology, from the curated rice pathway; names of forms and residue numbers follow that pathway's proteins.

Part of: Amine and polyamine biosynthesis

Steps, following the curated links (steps without a link are placed after those that make their inputs):

(1) Conversion of allantoin to allantoate
Reaction: H2O + allantoin [endoplasmic reticulum lumen] → allantoate [endoplasmic reticulum lumen]
Catalyst: LOC7477413 [endoplasmic reticulum lumen], allantoinase activity (EC 3.5.2.5)
Where:
  allantoate = allantoic acid
Next: step 2

(2) Conversion of allantoate to ureidoglycine
Reaction: H2O + allantoate [endoplasmic reticulum lumen] → S-ureidoglycine [endoplasmic reticulum lumen] + CO2 [endoplasmic reticulum lumen] + NH4+ [endoplasmic reticulum lumen]
Catalyst: LOC18094644 [endoplasmic reticulum lumen], allantoate deiminase activity (EC 3.5.3.9)
Where:
  S-ureidoglycine = (S)-2-ureidoglycine zwitterion
Next: step 3

(3) Conversion of ureidoglycine to ureidoglycolate
Reaction: S-ureidoglycine [endoplasmic reticulum lumen] + H2O → S-(-)-Ureidoglycolate [endoplasmic reticulum lumen] + NH4+ [endoplasmic reticulum lumen]
Catalyst: Homologues of Ureidoglycine amidohydrolase [endoplasmic reticulum lumen], ureidoglycine aminohydrolase activity (EC 3.5.3.26)
Where:
  S-(-)-Ureidoglycolate = (-)-ureidoglycolic acid
  Homologues of Ureidoglycine amidohydrolase = any of LOC18096895, Potri.001G150800.v4.1
Next: step 4

(4) Conversion of ureidoglycolate to glyoxylate
Reaction: H2O + S-(-)-Ureidoglycolate [endoplasmic reticulum lumen] → glyoxylate [endoplasmic reticulum lumen] + CO2 [endoplasmic reticulum lumen] + NH4+ [endoplasmic reticulum lumen]
Catalyst: LOC7498032 [endoplasmic reticulum lumen], ureidoglycolate hydrolase activity (EC 3.5.1.116)
Where:
  glyoxylate = glyoxylic acid
Next: step 5

(5) Conversion of glyoxylate to 2-hydroxy-3-oxopropanoic acid
Reaction: glyoxylate → 2-hydroxy-3-oxopropanoic acid + CO2
Location: plastid stroma
Catalyst: Homologues of tartronate-semialdehyde synthase, tartronate-semialdehyde synthase activity (EC 4.1.1.47)
Where:
  Homologues of tartronate-semialdehyde synthase = any of LOC7460369, LOC7468064

(6) Conversion of glycerate to 3-phosphoglycerate
Reaction: D-glycerate + ATP → ADP + 3PG
Location: plastid stroma
Catalyst: Homologues of Glycerate kinase [chloroplast], glycerate kinase activity (EC 2.7.1.31)
Where:
  D-glycerate = D-glyceric acid
  3PG = 3-phosphonato-D-glycerate(3-)
  Homologues of Glycerate kinase = any of LOC7490980, LOC18096853

Participating genes (9): LOC18094644, LOC18096853, LOC18096895, LOC7460369, LOC7468064, LOC7477413, LOC7490980, LOC7498032, Potri.001G150800.v4.1